Organism: Tatumella morbirosei. Proteins placed by automatic annotation (unreviewed entries).

Sub-pathway: L-cysteine from L-serine
Step 1 of 2: serine O-acetyltransferase (EC 2.3.1.30). Genes: cysE (HA49_01380, A0A095UZF4)
  L-serine + acetyl-CoA = O-acetyl-L-serine + CoA [RHEA:24560]
Step 2 of 2: cysteine synthase (EC 2.5.1.47). Genes: cysM (HA49_17090, A0A095T684), HA49_17020 (A0A095UDA6)
  O-acetyl-L-serine + hydrogen sulfide = L-cysteine + acetate [RHEA:14829]

Pathway: L-cysteine biosynthesis (amino-acid biosynthesis) in Tatumella morbirosei.
